Hydrogen sulfide biosynthesis in Streptomyces hundungensis

Class: Sulfur metabolism. Proteins placed by automatic annotation (unreviewed entries).

Sub-pathway: sulfite from sulfate
Step 2 of 3: adenylyl-sulfate kinase (EC 2.7.1.25). Genes: cysC (DWB77_01786, A0A387HAI4)
  adenosine 5'-phosphosulfate + ATP = 3'-phosphoadenylyl sulfate + ADP + H(+) [RHEA:24152]
